Organism: Geminocystis herdmanii PCC 6308, genome GCF_000332235.1 (Cyanobacteriota); 19 of 24 orthologous groups of one pathway present.

- CysG, Uroporphyrinogen-III C-methyltransferase (COG0007; EC 2.1.1.107): SYN6308_RS09385 (WP_017294183.1, 245 aa), SYN6308_RS11490 (WP_017294587.1, 229 aa)
- CobF, Precorrin-2 methylase (COG2243; EC 2.1.1.130): SYN6308_RS00550 (WP_026101838.1, 242 aa)
- CobJ, Precorrin-3B methylase (COG1010; EC 2.1.1.131): SYN6308_RS21855 (WP_017293480.1, 642 aa)
- CobM, Precorrin-4 methylase (COG2875; EC 2.1.1.133;EC 2.1.1.271): SYN6308_RS11440 (WP_017294578.1, 269 aa)
- CobK, Precorrin-6x reductase (COG2099; EC 1.3.1.54): SYN6308_RS20660 (WP_017296372.1, 257 aa)
- CobL, Precorrin-6B methylase 1 (COG2241; EC 2.1.1.132): SYN6308_RS00430 (WP_144051362.1, 414 aa)
- CobL, Precorrin-6B methylase 2 (COG2242; EC 2.1.1.132): SYN6308_RS00430 (WP_144051362.1, 414 aa), SYN6308_RS08955 (WP_017294101.1, 197 aa)
- CobH, Precorrin-8X methylmutase CbiC/CobH (COG2082; EC 5.4.99.61): SYN6308_RS10395 (WP_017294376.1, 206 aa), SYN6308_RS17795 (WP_017295803.1, 207 aa)
- CobB, Cobyrinic acid a,c-diamide synthase (COG1797; EC 6.3.5.9;EC6.3.5.11): SYN6308_RS22700 (WP_017295354.1, 450 aa)
- CobN, Cobalamin biosynthesis protein CobN, Mg-chelatase (COG1429; EC 6.6.1.2): SYN6308_RS01705 (WP_017292701.1, 1320 aa), SYN6308_RS16535 (WP_017295561.1, 1351 aa), SYN6308_RS19795 (WP_017296200.1, 1337 aa)
- BtuR, ATP:corrinoid adenosyltransferase (COG2109; EC 2.5.1.17): SYN6308_RS17330 (WP_017295714.1, 203 aa)
- CobQ, Cobyric acid synthase (COG1492; EC 6.3.5.10): SYN6308_RS09960 (WP_017294292.1, 496 aa)
- CbiB, Cobalamin biosynthesis protein CobD/CbiB (COG1270; EC 6.3.1.10): SYN6308_RS02625 (WP_017292879.1, 322 aa)
- CobU, Adenosyl cobinamide kinase/adenosyl cobinamide phosphate guanylyltransferase (COG2087; EC 2.7.7.62;EC 2.7.1.156): SYN6308_RS18300 (WP_017295902.1, 183 aa)
- CobS, Cobalamin synthase CobS (adenosylcobinamide-GDP ribazoletransferase) (COG0368; EC 2.7.8.26): SYN6308_RS15125 (WP_017295292.1, 251 aa)
- SirB, Sirohydrochlorin ferrochelatase (COG2138; EC 4.99.1.3): SYN6308_RS04100 (WP_017293165.1, 234 aa), SYN6308_RS04685 (WP_026101927.1, 335 aa)
- CbiG, Cobalt-precorrin 5A hydrolase (COG2073; EC 3.7.1.12): SYN6308_RS21855 (WP_017293480.1, 642 aa)
- CbiD, Cobalt-precorrin-5B methyltransferase (COG1903; EC 2.1.1.195): SYN6308_RS00375 (WP_017292439.1, 373 aa)
- CobT, NaMN:DMB phosphoribosyltransferase (COG2038; EC 2.4.2.21): SYN6308_RS11760 (WP_017294641.1, 409 aa)
Not found in this genome: CobT2 (COG4547), PduO (COG2096), CobY (COG2266), CbiK (COG4822), CbiZ (COG1865)

Pathway or system: Cobalamine/B12 biosynthesis.
